Golga5
Organism: Rattus norvegicus (translated from human by orthology)
Evidence: text mining, prediction, high-throughput screens or automatic expansion of pathway diagrams; not curated as such by hand
Identifier: Q3ZU82
Protein name: Golgin subfamily A member 5

Text-mined or predicted regulation:
- Phosphorylation at Ser116 by Egf [BEL-Large-Corpus; PMID 17081983]